MapMan bin: Chromatin organisation > post-translational histone modification > histone lysine methylation > class-I histone methyltransferase activities > PRC2 histone methylation complex > VRN/FIS/EMF core subcomplexes > component EMF2/VRN2/FIS2
Species: Arabidopsis thaliana
Database: MapMan bin assignment (PLAZA 5.0)
Identifier: 12.3.3.2.1.1.3
Parent bin: Chromatin organisation > post-translational histone modification > histone lysine methylation > class-I histone methyltransferase activities > PRC2 histone methylation complex > VRN/FIS/EMF core subcomplexes

Genes assigned to this bin (4):
- VRN2 (VEFS-Box of polycomb protein)
- AT4G16810 (VEFS-Box of polycomb protein)
- FIS2 (VEFS-Box of polycomb protein)
- EMF2 (VEFS-Box of polycomb protein)
